EMBL GEMs Desulfacinum infernum DSM 9756: Valine, leucine, and isoleucine metabolism
Organism: Desulfacinum infernum DSM 9756
15 reactions and 17 genes.
The model file names no subsystems; reactions are grouped by the subsystem or pathway that their identifiers have in BiGG, VMH, KEGG or MetaCyc, so a group may be only a fragment of its pathway.

- H+ + 2 Pyruvate -> (S)-2-Acetolactate + CO2 in the cytosol. Acetolactate synthase (EC 2.2.1.6), encoded by (WP_073040671.1 and WP_073040956.1) or (WP_073040956.1 and WP_073040970.1).
- (R)-2,3-Dihydroxy-3-methylbutanoate + Nicotinamide adenine dinucleotide phosphate <-> (S)-2-Acetolactate + H+ + Nicotinamide adenine dinucleotide phosphate - reduced in the cytosol. Ketol-acid reductoisomerase (2,3-dihydroxy-3-methylbutanoate) (EC 1.1.1.86), encoded by WP_073040954.1.
- (R)-2,3-Dihydroxy-3-methylbutanoate -> 3-Methyl-2-oxobutanoate + H2O in the cytosol. Dihydroxy-acid dehydratase (2,3-dihydroxy-3-methylbutanoate) (EC 4.2.1.9), encoded by WP_073038792.1.
- 3-Methyl-2-oxobutanoate + Acetyl-CoA + H2O -> 3-Carboxy-3-hydroxy-4-methylpentanoate + Coenzyme A + H+ in the cytosol. 2-isopropylmalate synthase (EC 2.3.3.13), encoded by WP_073039178.1.
- 2-Isopropylmaleate + H2O <-> 3-Carboxy-3-hydroxy-4-methylpentanoate in the cytosol. 2-isopropylmalate hydratase (EC 4.2.1.33), encoded by (WP_073038272.1 and WP_073040947.1) or (WP_073038273.1 and WP_073040947.1) or (WP_073040947.1 and WP_073040949.1).
- 2-Oxoglutarate + L-Valine <-> 3-Methyl-2-oxobutanoate + L-Glutamate in the cytosol. Valine transaminase (EC 2.6.1.6), encoded by WP_073040767.1 or WP_084076197.1 or WP_084076495.1.
- 2-Oxoglutarate + L-Isoleucine <-> (S)-3-Methyl-2-oxopentanoate + L-Glutamate in the cytosol. Isoleucine transaminase (EC 2.6.1.42), encoded by WP_073040767.1 or WP_084076197.1.
- 2-Oxoglutarate + L-Leucine <-> 4-Methyl-2-oxopentanoate + L-Glutamate in the cytosol. Leucine transaminase (EC 2.6.1.67), encoded by WP_073040767.1 or WP_084076197.1 or WP_084076495.1.
- 3-Carboxy-2-hydroxy-4-methylpentanoate + Nicotinamide adenine dinucleotide -> 3-Carboxy-4-methyl-2-oxopentanoate + H+ + Nicotinamide adenine dinucleotide - reduced in the cytosol. 3-isopropylmalate dehydrogenase (EC 1.1.1.85), encoded by WP_073039028.1.
- 3-Carboxy-4-methyl-2-oxopentanoate + H+ -> 4-Methyl-2-oxopentanoate + CO2 in the cytosol. 2-Oxo-4-methyl-3-carboxypentanoate decarboxylation (EC 1.1.1.85), encoded by WP_073039028.1 (can also be spontaneous).
- 3-Carboxy-2-hydroxy-4-methylpentanoate <-> 2-Isopropylmaleate + H2O in the cytosol. 3-isopropylmalate dehydratase (EC 4.2.1.33), encoded by (WP_073038272.1 and WP_073040947.1) or (WP_073038273.1 and WP_073040947.1) or (WP_073040947.1 and WP_073040949.1).
- L-Threonine -> 2-Oxobutanoate + Ammonium in the cytosol. L-threonine deaminase (EC 4.3.1.19), encoded by WP_073036508.1 or WP_073040668.1 or WP_084076500.1.
- 2-Oxobutanoate + H+ + Pyruvate -> (S)-2-Aceto-2-hydroxybutanoate + CO2 in the cytosol. 2-aceto-2-hydroxybutanoate synthase (EC 2.2.1.6), encoded by (WP_073040671.1 and WP_073040956.1) or (WP_073040956.1 and WP_073040970.1).
- (S)-2-Aceto-2-hydroxybutanoate + H+ + Nicotinamide adenine dinucleotide phosphate - reduced <-> (R)-2,3-Dihydroxy-3-methylpentanoate + Nicotinamide adenine dinucleotide phosphate in the cytosol. Ketol-acid reductoisomerase (2-Acetolactate) (EC 1.1.1.86), encoded by WP_073040954.1.
- (R)-2,3-Dihydroxy-3-methylpentanoate -> (S)-3-Methyl-2-oxopentanoate + H2O in the cytosol. Dihydroxy-acid dehydratase (2,3-dihydroxy-3-methylpentanoate) (EC 4.2.1.9), encoded by WP_073038792.1.